Organism: Setaria viridis
Source: PlantRegMap (part 2 of 2)
Method: promoter motif matches that lie in conserved elements or pass the FunTFBS conservation filter

Targets with a motif in a conserved element, continued:
Sevir.3G186400, Sevir.3G188300, Sevir.3G192200, Sevir.3G193800, Sevir.3G199700, Sevir.3G201700, Sevir.3G201800, Sevir.3G205800, Sevir.3G209400, Sevir.3G209800, Sevir.3G211500, Sevir.3G211800, Sevir.3G214700, Sevir.3G215800, Sevir.3G224900, Sevir.3G227200, Sevir.3G230800, Sevir.3G231900, Sevir.3G237700, Sevir.3G242900, Sevir.3G243900, Sevir.3G244500, Sevir.3G245100, Sevir.3G248800, Sevir.3G254700,
Sevir.3G258000, Sevir.3G261300, Sevir.3G264200, Sevir.3G265500, Sevir.3G265600, Sevir.3G269600, Sevir.3G271900, Sevir.3G276500, Sevir.3G276800, Sevir.3G283500, Sevir.3G283900, Sevir.3G284100, Sevir.3G285000, Sevir.3G294400, Sevir.3G297400, Sevir.3G299700, Sevir.3G305100, Sevir.3G306000, Sevir.3G309600, Sevir.3G310400, Sevir.3G316400, Sevir.3G322300, Sevir.3G327800, Sevir.3G333500, Sevir.3G336000,
Sevir.3G339800, Sevir.3G341100, Sevir.3G342100, Sevir.3G343900, Sevir.3G344000, Sevir.3G344100, Sevir.3G347000, Sevir.3G348900, Sevir.3G349000, Sevir.3G358800, Sevir.3G358900, Sevir.3G359300, Sevir.3G359500, Sevir.3G360000, Sevir.3G361300, Sevir.3G363200, Sevir.3G365500, Sevir.3G365600, Sevir.3G366500, Sevir.3G368300, Sevir.3G370800, Sevir.3G370900, Sevir.3G371100, Sevir.3G373500, Sevir.3G373600,
Sevir.3G373700, Sevir.3G374100, Sevir.3G374400, Sevir.3G374600, Sevir.3G376500, Sevir.3G378500, Sevir.3G378700, Sevir.3G379100, Sevir.3G383100, Sevir.3G388200, Sevir.3G390200, Sevir.3G392100, Sevir.3G392300, Sevir.3G402500, Sevir.3G402600, Sevir.3G405600, Sevir.3G410700, Sevir.3G415100, Sevir.3G419300, Sevir.3G421000, Sevir.3G422200, Sevir.3G425700, Sevir.4G001100, Sevir.4G002500, Sevir.4G004600,
Sevir.4G004800, Sevir.4G007000, Sevir.4G013700, Sevir.4G017700, Sevir.4G018000, Sevir.4G018200, Sevir.4G018600, Sevir.4G018700, Sevir.4G019000, Sevir.4G019100, Sevir.4G020100, Sevir.4G022800, Sevir.4G025900, Sevir.4G037100, Sevir.4G037200, Sevir.4G038600, Sevir.4G038700, Sevir.4G040000, Sevir.4G040400, Sevir.4G040600, Sevir.4G040700, Sevir.4G043000, Sevir.4G044900, Sevir.4G052500, Sevir.4G055400,
Sevir.4G055800, Sevir.4G056000, Sevir.4G056100, Sevir.4G057200, Sevir.4G057800, Sevir.4G064500, Sevir.4G068700, Sevir.4G071300, Sevir.4G081600, Sevir.4G083000, Sevir.4G087000, Sevir.4G091700, Sevir.4G091800, Sevir.4G094100, Sevir.4G096400, Sevir.4G105600, Sevir.4G106400, Sevir.4G118000, Sevir.4G125400, Sevir.4G130000, Sevir.4G136200, Sevir.4G136300, Sevir.4G150200, Sevir.4G150400, Sevir.4G155300,
Sevir.4G155400, Sevir.4G155700, Sevir.4G158100, Sevir.4G164300, Sevir.4G172100, Sevir.4G176800, Sevir.4G207100, Sevir.4G210700, Sevir.4G213400, Sevir.4G216300, Sevir.4G219800, Sevir.4G221600, Sevir.4G229000, Sevir.4G232700, Sevir.4G233500, Sevir.4G234700, Sevir.4G235800, Sevir.4G236800, Sevir.4G237100, Sevir.4G237600, Sevir.4G237800, Sevir.4G242400, Sevir.4G250100, Sevir.4G254500, Sevir.4G254900,
Sevir.4G261400, Sevir.4G265000, Sevir.4G267900, Sevir.4G269200, Sevir.4G270500, Sevir.4G272200, Sevir.4G273100, Sevir.4G273200, Sevir.4G275000, Sevir.4G275200, Sevir.4G286500, Sevir.4G287000, Sevir.4G290300, Sevir.4G290600, Sevir.4G290900, Sevir.4G294200, Sevir.4G294700, Sevir.4G296800, Sevir.4G297200, Sevir.5G003300, Sevir.5G005500, Sevir.5G011900, Sevir.5G017000, Sevir.5G017500, Sevir.5G019000,
Sevir.5G021200, Sevir.5G026400, Sevir.5G026800, Sevir.5G028200, Sevir.5G034100, Sevir.5G034900, Sevir.5G035000, Sevir.5G036800, Sevir.5G037800, Sevir.5G040500, Sevir.5G040600, Sevir.5G042400, Sevir.5G043300, Sevir.5G043400, Sevir.5G044700, Sevir.5G045700, Sevir.5G049700, Sevir.5G051000, Sevir.5G052100, Sevir.5G053700, Sevir.5G054700, Sevir.5G056500, Sevir.5G057300, Sevir.5G058300, Sevir.5G058500,
Sevir.5G061100, Sevir.5G064000, Sevir.5G064700, Sevir.5G066800, Sevir.5G067000, Sevir.5G067800, Sevir.5G068700, Sevir.5G070000, Sevir.5G070100, Sevir.5G074000, Sevir.5G084300, Sevir.5G087600, Sevir.5G090400, Sevir.5G091600, Sevir.5G094500, Sevir.5G094800, Sevir.5G095700, Sevir.5G095800, Sevir.5G098100, Sevir.5G102300, Sevir.5G102400, Sevir.5G102600, Sevir.5G103000, Sevir.5G104100, Sevir.5G107800,
Sevir.5G108400, Sevir.5G111000, Sevir.5G113000, Sevir.5G114000, Sevir.5G114300, Sevir.5G116800, Sevir.5G118000, Sevir.5G119000, Sevir.5G119200, Sevir.5G119400, Sevir.5G121500, Sevir.5G122700, Sevir.5G122800, Sevir.5G126400, Sevir.5G126500, Sevir.5G127800, Sevir.5G130000, Sevir.5G130200, Sevir.5G130400, Sevir.5G134300, Sevir.5G134900, Sevir.5G135000, Sevir.5G135100, Sevir.5G139700, Sevir.5G139800,
Sevir.5G139900, Sevir.5G142400, Sevir.5G143000, Sevir.5G144300, Sevir.5G145900, Sevir.5G146700, Sevir.5G151100, Sevir.5G153300, Sevir.5G155200, Sevir.5G155300, Sevir.5G164800, Sevir.5G165500, Sevir.5G175700, Sevir.5G176900, Sevir.5G178300, Sevir.5G185800, Sevir.5G186300, Sevir.5G187500, Sevir.5G189000, Sevir.5G191100, Sevir.5G195500, Sevir.5G197600, Sevir.5G198100, Sevir.5G202700, Sevir.5G207000,
Sevir.5G212500, Sevir.5G213200, Sevir.5G214200, Sevir.5G214800, Sevir.5G216100, Sevir.5G216500, Sevir.5G217900, Sevir.5G218400, Sevir.5G219400, Sevir.5G221000, Sevir.5G226900, Sevir.5G228400, Sevir.5G228500, Sevir.5G236100, Sevir.5G236600, Sevir.5G240100, Sevir.5G249400, Sevir.5G252200, Sevir.5G255300, Sevir.5G256200, Sevir.5G256700, Sevir.5G262500, Sevir.5G264200, Sevir.5G265500, Sevir.5G265900,
Sevir.5G266900, Sevir.5G270900, Sevir.5G271400, Sevir.5G272400, Sevir.5G275000, Sevir.5G276300, Sevir.5G278600, Sevir.5G279800, Sevir.5G281600, Sevir.5G281700, Sevir.5G282500, Sevir.5G282700, Sevir.5G283600, Sevir.5G285700, Sevir.5G295300, Sevir.5G297100, Sevir.5G298900, Sevir.5G302200, Sevir.5G304800, Sevir.5G307200, Sevir.5G308700, Sevir.5G309700, Sevir.5G317100, Sevir.5G317300, Sevir.5G322400,
Sevir.5G323500, Sevir.5G323900, Sevir.5G324000, Sevir.5G324400, Sevir.5G326600, Sevir.5G327600, Sevir.5G331100, Sevir.5G331500, Sevir.5G332500, Sevir.5G333000, Sevir.5G334100, Sevir.5G334900, Sevir.5G340300, Sevir.5G340900, Sevir.5G341200, Sevir.5G341300, Sevir.5G341400, Sevir.5G342800, Sevir.5G345900, Sevir.5G346300, Sevir.5G349000, Sevir.5G351100, Sevir.5G353200, Sevir.5G353900, Sevir.5G354100,
Sevir.5G354500, Sevir.5G356800, Sevir.5G357300, Sevir.5G358000, Sevir.5G359800, Sevir.5G360800, Sevir.5G365600, Sevir.5G368100, Sevir.5G372900, Sevir.5G373200, Sevir.5G373300, Sevir.5G379100, Sevir.5G380500, Sevir.5G386900, Sevir.5G394000, Sevir.5G396200, Sevir.5G396300, Sevir.5G399300, Sevir.5G399700, Sevir.5G401000, Sevir.5G401100, Sevir.5G401900, Sevir.5G407100, Sevir.5G407600, Sevir.5G408300,
Sevir.5G411400, Sevir.5G413700, Sevir.5G418500, Sevir.5G419700, Sevir.5G420500, Sevir.5G422400, Sevir.5G427900, Sevir.5G429800, Sevir.5G430100, Sevir.5G430800, Sevir.5G431200, Sevir.5G431600, Sevir.5G433000, Sevir.5G433200, Sevir.5G435000, Sevir.5G446800, Sevir.5G450300, Sevir.5G454200, Sevir.5G456000, Sevir.5G460000, Sevir.5G460100, Sevir.5G460300, Sevir.5G461400, Sevir.5G462000, Sevir.5G465700,
Sevir.5G466100, Sevir.5G467500, Sevir.5G471400, Sevir.5G471500, Sevir.5G472800, Sevir.5G475300, Sevir.5G475900, Sevir.6G002000, Sevir.6G002200, Sevir.6G002300, Sevir.6G002400, Sevir.6G002900, Sevir.6G004800, Sevir.6G010100, Sevir.6G010500, Sevir.6G010600, Sevir.6G011700, Sevir.6G022900, Sevir.6G024300, Sevir.6G024700, Sevir.6G025800, Sevir.6G026300, Sevir.6G028900, Sevir.6G033400, Sevir.6G035200,
Sevir.6G035300, Sevir.6G039300, Sevir.6G044700, Sevir.6G044800, Sevir.6G045300, Sevir.6G049300, Sevir.6G056000, Sevir.6G060400, Sevir.6G060500, Sevir.6G060600, Sevir.6G060700, Sevir.6G064200, Sevir.6G064300, Sevir.6G065500, Sevir.6G068300, Sevir.6G071800, Sevir.6G074000, Sevir.6G074800, Sevir.6G076300, Sevir.6G076400, Sevir.6G076600, Sevir.6G081800, Sevir.6G083400, Sevir.6G084100, Sevir.6G084200,
Sevir.6G092700, Sevir.6G093900, Sevir.6G101400, Sevir.6G102900, Sevir.6G103300, Sevir.6G103400, Sevir.6G107500, Sevir.6G110200, Sevir.6G115100, Sevir.6G118900, Sevir.6G134200, Sevir.6G136600, Sevir.6G139100, Sevir.6G143400, Sevir.6G146200, Sevir.6G151000, Sevir.6G152700, Sevir.6G160500, Sevir.6G162700, Sevir.6G162800, Sevir.6G166100, Sevir.6G166400, Sevir.6G171000, Sevir.6G175300, Sevir.6G177100,
Sevir.6G180900, Sevir.6G185300, Sevir.6G187000, Sevir.6G191000, Sevir.6G194000, Sevir.6G203000, Sevir.6G218900, Sevir.6G229300, Sevir.6G230200, Sevir.6G230300, Sevir.6G231100, Sevir.6G232100, Sevir.6G232800, Sevir.6G247200, Sevir.6G254600, Sevir.6G255100, Sevir.6G255700, Sevir.6G259400, Sevir.6G259500, Sevir.6G260100, Sevir.7G012400, Sevir.7G015500, Sevir.7G023600, Sevir.7G030000, Sevir.7G033500,
Sevir.7G038000, Sevir.7G041400, Sevir.7G045000, Sevir.7G057900, Sevir.7G063700, Sevir.7G070500, Sevir.7G077000, Sevir.7G077900, Sevir.7G081600, Sevir.7G085500, Sevir.7G085800, Sevir.7G088700, Sevir.7G094000, Sevir.7G094600, Sevir.7G094800, Sevir.7G102000, Sevir.7G106900, Sevir.7G109000, Sevir.7G109100, Sevir.7G109600, Sevir.7G109800, Sevir.7G112700, Sevir.7G115800, Sevir.7G115900, Sevir.7G119800,
Sevir.7G121300, Sevir.7G123800, Sevir.7G124200, Sevir.7G125500, Sevir.7G130100, Sevir.7G134300, Sevir.7G141400, Sevir.7G141500, Sevir.7G142900, Sevir.7G144700, Sevir.7G157000, Sevir.7G157900, Sevir.7G159300, Sevir.7G160100, Sevir.7G164400, Sevir.7G165500, Sevir.7G166100, Sevir.7G166200, Sevir.7G169600, Sevir.7G180700, Sevir.7G187000, Sevir.7G187300, Sevir.7G195200, Sevir.7G196200, Sevir.7G209300,
Sevir.7G213200, Sevir.7G215600, Sevir.7G218100, Sevir.7G220700, Sevir.7G226200, Sevir.7G226700, Sevir.7G229200, Sevir.7G231300, Sevir.7G231800, Sevir.7G232900, Sevir.7G233000, Sevir.7G233900, Sevir.7G234000, Sevir.7G236700, Sevir.7G237500, Sevir.7G238500, Sevir.7G241000, Sevir.7G241400, Sevir.7G242500, Sevir.7G244100, Sevir.7G244800, Sevir.7G245600, Sevir.7G245800, Sevir.7G246100, Sevir.7G246600,
Sevir.7G255400, Sevir.7G256300, Sevir.7G258900, Sevir.7G260700, Sevir.7G265000, Sevir.7G265500, Sevir.7G265600, Sevir.7G266500, Sevir.7G273800, Sevir.7G275900, Sevir.7G276400, Sevir.7G278500, Sevir.7G283800, Sevir.7G283900, Sevir.7G284300, Sevir.7G286000, Sevir.7G293800, Sevir.7G295000, Sevir.7G300400, Sevir.7G304200, Sevir.7G305700, Sevir.7G307600, Sevir.7G312600, Sevir.7G315600, Sevir.7G316400,
Sevir.7G316800, Sevir.7G317700, Sevir.7G318700, Sevir.7G319500, Sevir.7G320600, Sevir.7G321600, Sevir.7G323200, Sevir.7G323300, Sevir.7G323500, Sevir.7G325600, Sevir.7G332300, Sevir.7G332700, Sevir.7G333000, Sevir.7G334400, Sevir.7G336000, Sevir.7G336300, Sevir.7G338300, Sevir.8G003600, Sevir.8G003900, Sevir.8G004900, Sevir.8G005000, Sevir.8G005700, Sevir.8G005800, Sevir.8G006000, Sevir.8G007100,
Sevir.8G009200, Sevir.8G009500, Sevir.8G015800, Sevir.8G016900, Sevir.8G019700, Sevir.8G020700, Sevir.8G024200, Sevir.8G026000, Sevir.8G033900, Sevir.8G035800, Sevir.8G045300, Sevir.8G050100, Sevir.8G050600, Sevir.8G051300, Sevir.8G054600, Sevir.8G062400, Sevir.8G082000, Sevir.8G083100, Sevir.8G083600, Sevir.8G085600, Sevir.8G097600, Sevir.8G107800, Sevir.8G118900, Sevir.8G119600, Sevir.8G127400,
Sevir.8G131400, Sevir.8G132700, Sevir.8G148400, Sevir.8G150000, Sevir.8G151700, Sevir.8G154300, Sevir.8G154700, Sevir.8G156500, Sevir.8G169100, Sevir.8G172300, Sevir.8G173600, Sevir.8G174200, Sevir.8G175400, Sevir.8G178000, Sevir.8G180100, Sevir.8G180200, Sevir.8G183800, Sevir.8G192300, Sevir.8G198000, Sevir.8G207800, Sevir.8G227200, Sevir.8G229700, Sevir.8G234100, Sevir.8G237600, Sevir.8G239700,
Sevir.8G242900, Sevir.8G260300, Sevir.8G263000, Sevir.9G004000, Sevir.9G005700, Sevir.9G006800, Sevir.9G008000, Sevir.9G009200, Sevir.9G009300, Sevir.9G012300, Sevir.9G012700, Sevir.9G014400, Sevir.9G015900, Sevir.9G016900, Sevir.9G017400, Sevir.9G018700, Sevir.9G019000, Sevir.9G019100, Sevir.9G025700, Sevir.9G027500, Sevir.9G028300, Sevir.9G029000, Sevir.9G030900, Sevir.9G033500, Sevir.9G034900,
Sevir.9G035800, Sevir.9G038300, Sevir.9G040100, Sevir.9G040700, Sevir.9G046600, Sevir.9G049200, Sevir.9G050000, Sevir.9G050200, Sevir.9G051200, Sevir.9G054000, Sevir.9G057200, Sevir.9G057500, Sevir.9G058600, Sevir.9G059000, Sevir.9G060100, Sevir.9G061700, Sevir.9G062700, Sevir.9G062900, Sevir.9G064100, Sevir.9G066000, Sevir.9G067000, Sevir.9G067800, Sevir.9G068100, Sevir.9G071400, Sevir.9G071500,
Sevir.9G073100, Sevir.9G074900, Sevir.9G076800, Sevir.9G080500, Sevir.9G087100, Sevir.9G089300, Sevir.9G090300, Sevir.9G090400, Sevir.9G090500, Sevir.9G095500, Sevir.9G096000, Sevir.9G097800, Sevir.9G098400, Sevir.9G098500, Sevir.9G098700, Sevir.9G098800, Sevir.9G098900, Sevir.9G099200, Sevir.9G100500, Sevir.9G100700, Sevir.9G101000, Sevir.9G104000, Sevir.9G105300, Sevir.9G108700, Sevir.9G109100,
Sevir.9G110600, Sevir.9G116100, Sevir.9G117900, Sevir.9G119600, Sevir.9G119800, Sevir.9G120300, Sevir.9G123900, Sevir.9G124400, Sevir.9G124500, Sevir.9G125200, Sevir.9G127100, Sevir.9G127200, Sevir.9G129000, Sevir.9G132800, Sevir.9G135300, Sevir.9G135600, Sevir.9G137500, Sevir.9G138400, Sevir.9G138700, Sevir.9G142200, Sevir.9G145500, Sevir.9G145900, Sevir.9G151600, Sevir.9G151800, Sevir.9G152000,
Sevir.9G152400, Sevir.9G153100, Sevir.9G154200, Sevir.9G160600, Sevir.9G163500, Sevir.9G171200, Sevir.9G174100, Sevir.9G179100, Sevir.9G179500, Sevir.9G179600, Sevir.9G179800, Sevir.9G182500, Sevir.9G187100, Sevir.9G188100, Sevir.9G189300, Sevir.9G194700, Sevir.9G195400, Sevir.9G196500, Sevir.9G198300, Sevir.9G199300, Sevir.9G201400, Sevir.9G201600, Sevir.9G201700, Sevir.9G202300, Sevir.9G202400,
Sevir.9G203700, Sevir.9G205300, Sevir.9G205900, Sevir.9G206600, Sevir.9G207800, Sevir.9G212700, Sevir.9G213900, Sevir.9G214000, Sevir.9G214500, Sevir.9G214800, Sevir.9G216200, Sevir.9G222400, Sevir.9G225300, Sevir.9G226900, Sevir.9G228400, Sevir.9G229100, Sevir.9G229200, Sevir.9G233300, Sevir.9G239500, Sevir.9G240100, Sevir.9G240500, Sevir.9G242500, Sevir.9G245100, Sevir.9G246300, Sevir.9G254500,
Sevir.9G254700, Sevir.9G262000, Sevir.9G268100, Sevir.9G284800, Sevir.9G289600, Sevir.9G295300, Sevir.9G296900, Sevir.9G301800, Sevir.9G304200, Sevir.9G308000, Sevir.9G309400, Sevir.9G310700, Sevir.9G311300, Sevir.9G311800, Sevir.9G314700, Sevir.9G317600, Sevir.9G319100, Sevir.9G320100, Sevir.9G320200, Sevir.9G321800, Sevir.9G322200, Sevir.9G328100, Sevir.9G334700, Sevir.9G334900, Sevir.9G335000,
Sevir.9G336100, Sevir.9G339700, Sevir.9G341200, Sevir.9G341300, Sevir.9G345200, Sevir.9G347500, Sevir.9G349700, Sevir.9G355100, Sevir.9G356300, Sevir.9G361800, Sevir.9G366700, Sevir.9G367300, Sevir.9G380700, Sevir.9G385500, Sevir.9G387100, Sevir.9G387200, Sevir.9G388600, Sevir.9G388700, Sevir.9G389100, Sevir.9G389200, Sevir.9G389500, Sevir.9G394300, Sevir.9G396000, Sevir.9G396200, Sevir.9G398000,
Sevir.9G400700, Sevir.9G402800, Sevir.9G406800, Sevir.9G408200, Sevir.9G412500, Sevir.9G415400, Sevir.9G415500, Sevir.9G416600, Sevir.9G416900, Sevir.9G419000, Sevir.9G419100, Sevir.9G420700, Sevir.9G420800, Sevir.9G423900, Sevir.9G424400, Sevir.9G426700, Sevir.9G428200, Sevir.9G430900, Sevir.9G433100, Sevir.9G436400, Sevir.9G437500, Sevir.9G438400, Sevir.9G439100, Sevir.9G439900, Sevir.9G441000,
Sevir.9G442100, Sevir.9G442200, Sevir.9G444500, Sevir.9G447700, Sevir.9G449100, Sevir.9G449500, Sevir.9G458200, Sevir.9G459400, Sevir.9G460300, Sevir.9G461400, Sevir.9G464700, Sevir.9G465500, Sevir.9G467200, Sevir.9G467600, Sevir.9G467700, Sevir.9G470500, Sevir.9G470600, Sevir.9G470800, Sevir.9G471400, Sevir.9G472400, Sevir.9G474500, Sevir.9G477600, Sevir.9G479700, Sevir.9G485100, Sevir.9G489100,
Sevir.9G493600, Sevir.9G494000, Sevir.9G497100, Sevir.9G499400, Sevir.9G500600, Sevir.9G502200, Sevir.9G505700, Sevir.9G505900, Sevir.9G506800, Sevir.9G515500, Sevir.9G517100, Sevir.9G518000, Sevir.9G518100, Sevir.9G520300, Sevir.9G521800, Sevir.9G524100, Sevir.9G526100, Sevir.9G529600, Sevir.9G531000, Sevir.9G531200, Sevir.9G532100, Sevir.9G532500, Sevir.9G533700, Sevir.9G534200, Sevir.9G534400,
Sevir.9G534500, Sevir.9G535000, Sevir.9G538100, Sevir.9G543000, Sevir.9G544100, Sevir.9G544700, Sevir.9G546100, Sevir.9G547200, Sevir.9G547300, Sevir.9G547600, Sevir.9G548100, Sevir.9G549000, Sevir.9G550900, Sevir.9G554200, Sevir.9G555800, Sevir.9G561700, Sevir.9G561800, Sevir.9G562200, Sevir.9G563800, Sevir.9G564800, Sevir.9G564900, Sevir.9G566600, Sevir.9G567000, Sevir.9G570200, Sevir.9G575700,
Sevir.9G579400, Sevir.9G579500, Sevir.9G580600, Sevir.9G583700, Sevir.J000200, Sevir.J001400

Regulon: Sevir.1G055400 targets
